Target: Tbce
Organism: Mus musculus (translated from human by orthology)
Evidence: text mining, prediction, high-throughput screens or automatic expansion of pathway diagrams; not curated as such by hand
Identifier: Q8CIV8
Protein name: Tubulin-specific chaperone E

Text-mined or predicted regulation:
- Transcription factors without a cited paper, each regulates transcription of Tbce: Cebpa, Ctcf, Esr1, Ets1, Fos, Foxa1, Hnf4a, Sox2, Stat1, Tfap2c [PAZAR, DoRothEA confidence D]; Mbd1 [ReMap, DoRothEA confidence D]